L-phenylalanine biosynthesis in Tritonibacter aquimaris

Class: Amino-acid biosynthesis. Proteins placed by automatic annotation (unreviewed entries).

Sub-pathway: phenylpyruvate from prephenate
Step 1 of 1: prephenate dehydratase (EC 4.2.1.51). Genes: GG681_07255 (A0A844AZ46)
  prephenate + H(+) = 3-phenylpyruvate + CO2 + H2O [RHEA:21648]
